Enterobactin biosynthesis in Aquirhabdus parva

Class: Siderophore biosynthesis. Proteins placed by automatic annotation (unreviewed entries).

Member. Genes: HYN46_07495 (A0A345P5X9)
  apo-[aryl-carrier protein] + CoA = holo-[aryl-carrier protein] + adenosine 3',5'-bisphosphate + H(+) [RHEA:48404]
  apo-[peptidyl-carrier protein] + CoA = holo-[peptidyl-carrier protein] + adenosine 3',5'-bisphosphate + H(+) [RHEA:46228]
